Butanoate metabolism in Desulfitobacterium metallireducens DSM 15288

Class: Lipid metabolism. Proteins placed by automatic annotation (unreviewed entries).

Member. Genes: DESME_11450 (W0EDD8), DESME_13935 (W0EG01), DESME_14625 (W0EGD0)
  butanoate + acetyl-CoA = butanoyl-CoA + acetate [RHEA:30071]
Other members. Genes: DESME_06980 (W0EBD0)
